One subsystem of AGORA2 Bacillus licheniformis ERR2221106, a genome-scale metabolic model of Bacillus licheniformis ERR2221106, version 2.01: 4 reactions and 3 genes.

1. galactarate dehydratase, EC 4.2.1.42
   D-Galactarate => 5-Dehydro-4-deoxy-D-glucarate + H2O  (cytosol)
   Genes: ERR2221106.contigs.RAST.CDS.556
   MetaNetX MNXR2498

2. 5-Dehydro-4-deoxy-D-glucarate hydro-lyase (decarboxylating), irreversible
   5-Dehydro-4-deoxy-D-glucarate + H+ => 2,5-Dioxopentanoate + CO2 + H2O  (cytosol)
   Genes: ERR2221106.contigs.RAST.CDS.561

3. glucarate dehydratase, EC 4.2.1.40
   D-glucarate(2-) => 5-Dehydro-4-deoxy-D-glucarate + H2O  (cytosol)
   Genes: ERR2221106.contigs.RAST.CDS.558
   MetaNetX MNXR2675

4. D-glucarate hydro-lyase, EC 4.2.1.40
   D-glucarate(2-) => 2-Dehydro-3-deoxy-D-glucarate + H2O  (cytosol)
   Genes: ERR2221106.contigs.RAST.CDS.558
   MetaNetX MNXR17798

Genes: ERR2221106.contigs.RAST.CDS.561, ERR2221106.contigs.RAST.CDS.556, ERR2221106.contigs.RAST.CDS.558

Subsystem: Ascorbate and aldarate metabolism